A KEGG organism pathway
Organism: Xanthomonas citri subsp. citri 306 (Prokaryotes > Bacteria > other Gammaproteobacteria > Xanthomonas)
Genes are placed on KEGG's reference pathway by orthology. The organism may not use every step.

Genes:
nth (XAC1582): endonuclease III [K10773; EC 3.2.2.-, 4.2.99.18]
ung (XAC3825): uracil-DNA glycosylase [K03648; EC 3.2.2.27]
mutY (XAC2553): A/G-specific adenine glycosylase [K03575; EC 3.2.2.31]
XAC2449: 3-methyladenine DNA glycosylase [K03652; EC 3.2.2.21]
mutM (XAC4286): formamidopyrimidine DNA glycosylase [K10563; EC 3.2.2.23, 4.2.99.18]
XAC0606: endonuclease [K05522; EC 3.2.2.-, 4.2.99.18]
XAC1232: DNA-3-methyladenine glycosylase [K01247; EC 3.2.2.21]
Ada (XAC2822): DNA methylation and regulatory protein [K13529; EC 3.2.2.21]
tag (XAC2919): DNA-3-methyladenine glycosylase I [K01246; EC 3.2.2.20]
XAC3704: DNA polymerase related protein [K21929; EC 3.2.2.27]
exoA (XAC3902): exodeoxyribonuclease III [K01142; EC 3.1.11.2]
xthA1 (XAC4171): exodeoxyribonuclease III [K01142; EC 3.1.11.2]
xthA2 (XAC2030): exodeoxyribonuclease III [K01142; EC 3.1.11.2]
polA (XAC4110): DNA polymerase I [K02335; EC 2.7.7.7]
recJ (XAC1865): single-stranded-DNA-specific exonuclease [K07462; EC 3.1.-.-]
lig1 (XAC1627): DNA ligase [K01972; EC 6.5.1.2]

Name of this pathway: Base excision repair - Xanthomonas citri subsp. citri 306
KEGG pathway xac03410
Class: Genetic Information Processing > Replication and repair

Base excision repair (BER) is the predominant DNA damage repair pathway for the processing of small base lesions, derived from oxidation and alkylation damages. BER is normally defined as DNA repair initiated by lesion-specific DNA glycosylases and completed by either of the two sub-pathways: short-patch BER where only one nucleotide is replaced and long-patch BER where 2-13 nucleotides are replaced. Each sub-pathway of BER relies on the formation of protein complexes that assemble at the site of the DNA lesion and facilitate repair in a coordinated fashion. This process of complex formation appears to provide an increase in specificity and efficiency to the BER pathway, thereby facilitating the maintenance of genome integrity by preventing the accumulation of highly toxic repair intermediates.
